One subsystem of AGORA2 Dorea longicatena ERR2230069, a genome-scale metabolic model of Dorea longicatena ERR2230069, version 2.01: 5 reactions.

- myo-inositol + NAD+ => 2-Inosose + H+ + NADH in the cytosol. inositol 2 dehydrogenase (EC 1.1.1.18), no gene assigned.
- 2-Inosose => D-2,3-Diketo 4-deoxy-epi-inositol + H2O in the cytosol. 2-Inosose dehydratase (EC 4.2.1.44), no gene assigned.
- D-2,3-Diketo 4-deoxy-epi-inositol + H2O => 2-deoxy-5-keto-D-gluconic acid + H+ in the cytosol. D-2,3-Diketo 4-deoxy-epi-inositol dehydratase (EC 3.7.1), no gene assigned.
- ATP + 2-deoxy-5-keto-D-gluconic acid => ADP + 6-phosphonato-5-dehydro-2-deoxy-D-gluconate(3-) + H+ in the cytosol. 2-Deoxy-5-Keto-D-gluconate kinase (EC 2.7.1.92), no gene assigned.
- 6-phosphonato-5-dehydro-2-deoxy-D-gluconate(3-) => Dihydroxyacetone phosphate + 3-oxopropanoate in the cytosol. 2-Deoxy-5-keto-D-gluconate 6-phosphate aldolase (EC 4.1.2.29), no gene assigned.

Subsystem: Inositol phosphate metabolism